Prostaglandin biosynthesis in Gossypium laxum

Class: Lipid metabolism. Proteins placed by automatic annotation (unreviewed entries).

Member: prostaglandin-E synthase (EC 5.3.99.3). Genes: Golax_010418 (A0A7J8ZHU9), Golax_008148 (A0A7J9A9I2)
  prostaglandin H2 = prostaglandin E2 [RHEA:12893]
  prostaglandin H2 = (12S)-hydroxy-(5Z,8E,10E)-heptadecatrienoate + malonaldehyde [RHEA:48644]
